# Nutrient uptake > transition metal homeostasis > transport > iron transporter (PIC)

Organism: Oryza sativa Japonica Group
Source: MapMan bin assignment (MapMan store resource 541)

Genes assigned to this bin (2):
- LOC4328550 (protein TIC 21, chloroplastic)
- LOC4341611 (protein TIC 21, chloroplastic)

Identifier: 25.4.4.11
Parent bin: Nutrient uptake > transition metal homeostasis > transport
